Lipoprotein biosynthesis (N-acyl transfer) in Nocardia vermiculata

Class: Protein modification. Proteins placed by automatic annotation (unreviewed entries).

Member: apolipoprotein N-acyltransferase (EC 2.3.1.269). Genes: lnt (HGA08_16200, A0A846Y230)
  N-terminal S-1,2-diacyl-sn-glyceryl-L-cysteinyl-[lipoprotein] + a glycerophospholipid = N-acyl-S-1,2-diacyl-sn-glyceryl-L-cysteinyl-[lipoprotein] + a 2-acyl-sn-glycero-3-phospholipid + H(+) [RHEA:48228]
